L-proline biosynthesis in Cohaesibacter marisflavi

Class: Amino-acid biosynthesis. Proteins placed by automatic annotation (unreviewed entries).

Sub-pathway: L-glutamate 5-semialdehyde from L-glutamate
Step 1 of 2: glutamate 5-kinase (EC 2.7.2.11). Genes: proB (SAMN04488056_111172, A0A1I5JHS3)
  L-glutamate + ATP = L-glutamyl 5-phosphate + ADP [RHEA:14877]
Step 2 of 2: glutamate-5-semialdehyde dehydrogenase (EC 1.2.1.41). Genes: proA (SAMN04488056_111171, A0A1I5JI42)
  L-glutamate 5-semialdehyde + phosphate + NADP(+) = L-glutamyl 5-phosphate + NADPH + H(+) [RHEA:19541]

Sub-pathway: L-proline from L-glutamate 5-semialdehyde
Step 1 of 1: pyrroline-5-carboxylate reductase (EC 1.5.1.2). Genes: proC (SAMN04488056_106201, A0A1I5HEU5)
  L-proline + NAD(+) = (S)-1-pyrroline-5-carboxylate + NADH + 2 H(+) [RHEA:14105]
  L-proline + NADP(+) = (S)-1-pyrroline-5-carboxylate + NADPH + 2 H(+) [RHEA:14109]
